Glycogen metabolism in Mus caroli

Class: Glycan biosynthesis. Proteins placed by automatic annotation (unreviewed entries).

Other members. Genes: Phka1 (A0A6P5P1K0), Phka2 (A0A6P5P4L1), Phkb (A0A6P5Q176)
